NAD metabolism in oncogene-induced senescence and mitochondrial dysfunction-associated senescence
Organism: Pan troglodytes. WikiPathways WP5046.
This pathway was inferred from Homo sapiens pathway WP5046.gpml (WP5046_r138850) with a 85.0% conversion rate.
Classified as: cellular senescence pathway; nicotinamide adenine dinucleotide metabolic pathway

The uppermost part of the pathway includes part of the general NAM salvage pathway in the cytosol as it is relevant to senescence-induced changes to NAD metabolism. In this pathway, NAD levels are maintained through recycling back to NAD from nicotinamide (NAM) and nicotinamide mononucleotide (NMN) (Braidy et al., 2019). The conversion from NAM to NMN is catalyzed by nicotinamide phosphoribosyltransferase (NAMPT), while the conversion from NMN to NAD is catalyzed by nicotinamide mononucleotide adenylyl transferases (NMNATs). Other sources, such as nicotinic acid (NA) and nicotinamid riboside (NR), are not shown here as they are not affected by senescence, at least from current research. OIS-specific interactions are highlighted in orange, while MiDAS-specific interactions are highlighted in purple. General interactions for both (or other senescent types) remain a black color.

The OIS pathway, induced by Ras singalling in this case, results in the upregulation of HMGA1, and stimulation of the NAMPT enzyme (Nacarelli et al., 2019). Resulting increased levels of NMN (the direct metabolite of NAMPT) translate to increased NAD levels, and a high NAD-NADH ratio. This leads to decreased ADP-ATP levels, which causes a decreased phosphorylated AMPK expression (Nacarelli et al., 2019). This interaction causes increased p38 and p65 activation, and increased NF-κB activity. The  NF-κB signalling pathway has been known to play a key role in the promotion of the proinflammatory SASP (Freund et al., 2011). Furthermore, this is correlated with increased expression of interleukins IL1B, IL6 and IL8, all key factors in the proinflammatory wave of the SASP. In addition, Nacarelli et al. (2019) found that the proinflammatory environment created as a result of the increased NAD-NADH ratio leads to acceleration of cancer progression. NAMPT upregulation through HMGA1 also resulted in the expression of senescence markers SA-ß-gal, p16 and p21. The resulting phenotype from this high NAD-NADH ratio is a high proinflammatory SASP.  

Malate is another important metabolite in redox reactions and in many senescence types, including OIS and MiDAS. Of interest to NAD metabolism is the malate-aspartate shuttle, where NADH is transferred from the cytosol to the mitochondrial matrix through malate dehydrogenase 1 (MDH1) (Lee et al., 2012). In senescence, levels of MDH1 decrease. On the other hand, decreased activity of MDH1 can induce a senescence response. This reduction in MDH1 activity results in a decreased cytosolic NAD-NADH. Lastly, this inhibition may result in loss of cell proliferation due to the requirement of aspartate synthesis in response to inhibition of the electron transport chain (Birsoy et al., 2015).

Mitochondrial dysfunction-associated senescence (MiDAS), on the other hand, causes a decrease in the NAD-NADH ratio, which induces three main responses: (1) the inhibition of sirtuins, (2) the activation of AMPK and (3) the inhibition of PARP which blocks the NF-kB pathway. First, low levels of NAD+ decrease sirtuin activity. A decrease in the activity of SIRT3 and  SIRT5, located in the mitochondria, is associated with the activation of cell senescence (Wiley et al., 2016)). Second, a decreased NAD+/NADH ratio activates AMPK and p53, which inhibits the RNA binding protein Hu antigen R (HuR) from degrading the mRNAs encoding the cyclin-dependent kinase inhibitors, p21 and p16INK4a. This increases the activity of the pRB tumor suppressor, resulting in cell proliferation and growth arrest ((Wiley et al., 2016)). Additionally, p53 activation leads to the release of SASPs that lack IL-1-dependent factors but include the secretion of anti-inflammatory cytokine IL-10 and high levels of the pro-inflammatory cytokines CCL27 and TNF-α (Wiley et al., 2016). The activation of p53 also reduces glycolysis and promotes mitochondrial respiration, by inhibiting phosphoglycercate mutase (PGM) and inducing the expression of synthesis of cytochrome c oxidase 2 (SCO2). Furthermore, p53 activation inhibits the pentose phosphate pathway (PPP) by binding to glucose-6-phosphate dehydrogenase (G6PDH). Lastly, the low NAD+,NADH ratio inhibits ADP-ribose donor for poly-ADP ribose polymerase (PARP), which consecutively inhibits the NF-kB pathway. A downregulated NF-κB pathway then contributes to the pathogenic processes of various inflammatory diseases as well as the expression of various proinflammatory SASPs (Liu et al., 2017). 

As visible in this pathway, when senescence is induced by either OIS or MiDAS distinguishable effects on NAD metabolism are evident. Not only do these stimuli release distinct SASPs, but they exhibit distinct responses on the NAD-NADH ratio and subsequent related pathways. While MiDAS leads to a decrease in the NAD-NADH ratio, OIS causes an increase in this ratio and the NAD+ levels.

Steps of the pathway:
- [Oncogene induced senescence] [CYTOPLASM] leads to HMGA1 (LOC741112) [CYTOPLASM] (dashed line)
- HMGA1 (LOC741112) [CYTOPLASM] stimulates NAMPT [CYTOPLASM] (PMID 30778219)
- [Fatty acid beta oxidation] [CYTOPLASM] leads to NAD [CYTOPLASM]
- [Fatty acid beta oxidation] [CYTOPLASM] <-> High proinflammatory SASP [CYTOPLASM] (PMID 30778219)
- NAD [CYTOPLASM] is converted to Nicotinamide [CYTOPLASM] (catalysed by PARP1 [CYTOPLASM], (SIRT1, SIRT2); PMID 20725615, 19052657)
- NAD [CYTOPLASM] + Pyruvate [CYTOPLASM] <=> NADH [CYTOPLASM] + lactate [CYTOPLASM]
- Nicotinamide [CYTOPLASM] is converted to NMN [CYTOPLASM] (also taking part, side not shown in the drawing: PRPP [CYTOPLASM]; catalysed by NAMPT [CYTOPLASM])
- NMN [CYTOPLASM] stimulates NAD [CYTOPLASM] (catalysed by NMNAT2 [CYTOPLASM])
- NADH [CYTOPLASM] stimulates NAD/NADH [CYTOPLASM]
- NAD/NADH [CYTOPLASM] inhibits PARP1 [CYTOPLASM] (PMID 27304503)
- NAD/NADH [CYTOPLASM] inhibits ADP/ATP [CYTOPLASM] (PMID 30778219)
- NAD/NADH [CYTOPLASM] stimulates ADP/ATP [CYTOPLASM]
- NAD/NADH [CYTOPLASM] inhibits (SIRT5, SIRT3) (PMID 26686024)
- PARP1 [CYTOPLASM] inhibits [Canonical NF-KB pathway] [CYTOPLASM] (PMID 21646373, 27304503)
- [Canonical NF-KB pathway] [CYTOPLASM] stimulates (IL1B, IL6, IL8) (PMID 30778219)
- [Canonical NF-KB pathway] [CYTOPLASM] stimulates High proinflammatory SASP [CYTOPLASM]
- (IL1B, IL6, IL8) stimulates High proinflammatory SASP [CYTOPLASM] (PMID 30778219)
- High proinflammatory SASP [CYTOPLASM] stimulates Pyruvate [CYTOPLASM]
- High proinflammatory SASP [CYTOPLASM] stimulates [TCA cycle] [MITOCHONDRIA]
- High proinflammatory SASP [CYTOPLASM] stimulates [Mitochondrial oxidative phosphorylation] [MITOCHONDRIA] (PMID 30778219)
- High proinflammatory SASP [CYTOPLASM] stimulates Cell senescence [CYTOPLASM]
- High proinflammatory SASP [CYTOPLASM] stimulates Promotion of cancer progression [CYTOPLASM] (PMID 30778219)
- High proinflammatory SASP [CYTOPLASM] leads to (SA-B-Gal, p21, p16) (PMID 30778219)
- [TCA cycle] [MITOCHONDRIA] stimulates High proinflammatory SASP [CYTOPLASM]
- Cell senescence [CYTOPLASM] inhibits MDH1 [CYTOPLASM] (PMID 27304503)
- MDH1 [CYTOPLASM] inhibits NAD/NADH [CYTOPLASM] (PMID 22971926)
- MDH1 [CYTOPLASM] stimulates Cell senescence [CYTOPLASM] (PMID 27304503, 22971926)
- (SA-B-Gal, p21, p16) stimulates RB1 RNA [CYTOPLASM]
- RB1 RNA [CYTOPLASM] stimulates [Glycolysis] [CYTOPLASM] (PMID 26009982)
- RB1 RNA [CYTOPLASM] stimulates Growth arrest [CYTOPLASM]
- [Glycolysis] [CYTOPLASM] stimulates NAD/NADH [CYTOPLASM]
- ADP/ATP [CYTOPLASM] stimulates PRKAA1 [CYTOPLASM] (PMID 26890602, 30778219)
- PRKAA1 [CYTOPLASM] inhibits ELAVL1 [CYTOPLASM]
- PRKAA1 [CYTOPLASM] stimulates RELA [CYTOPLASM] (PMID 30778219)
- PRKAA1 [CYTOPLASM] stimulates TP53 [CYTOPLASM]
- ELAVL1 [CYTOPLASM] is converted to (SA-B-Gal, p21, p16)
- ELAVL1 [CYTOPLASM] is converted to (SA-B-Gal, p21, p16) (PMID 26686024)
- RELA [CYTOPLASM] stimulates High proinflammatory SASP [CYTOPLASM] (PMID 30778219)
- TP53 [CYTOPLASM] inhibits SLC2A1 (PMID 27304503)
- TP53 [CYTOPLASM] stimulates [Glycolysis] [CYTOPLASM] (PMID 27304503)
- TP53 [CYTOPLASM] inhibits SLC2A4 (PMID 27304503)
- TP53 [CYTOPLASM] stimulates (CCL27, IL-10, TNFA) (PMID 27304503)
- TP53 [CYTOPLASM] inhibits p38 MAPK [CYTOPLASM]
- TP53 [CYTOPLASM] inhibits PGM [CYTOPLASM]
- TP53 [CYTOPLASM] inhibits G6PDH [CYTOPLASM]
- TP53 [CYTOPLASM] inhibits (IL1B, IL6, IL8) (PMID 26686024)
- TP53 [CYTOPLASM] stimulates SCO2 [CYTOPLASM]
- p38 MAPK [CYTOPLASM] stimulates [Canonical NF-KB pathway] [CYTOPLASM] (PMID 30778219)
- PGM [CYTOPLASM] inhibits [Glycolysis] [CYTOPLASM] (PMID 26686024)
- G6PDH [CYTOPLASM] stimulates Pentose phospate pathway [CYTOPLASM] (PMID 26686024)
- Pentose phospate pathway [CYTOPLASM] leads to PRPP [CYTOPLASM]
- SCO2 [CYTOPLASM] stimulates [Mitochondrial oxidative phosphorylation] [MITOCHONDRIA] (PMID 30778219)
- (SIRT5, SIRT3) stimulates Cell senescence [CYTOPLASM] (PMID 26686024)
- Mitochondrial dysfunction- associated senescence [CYTOPLASM] inhibits NAD/NADH [CYTOPLASM] (PMID 30778219)
- OAA [CYTOPLASM] is converted to Malate [CYTOPLASM] (catalysed by MDH1 [CYTOPLASM])
- Malate [CYTOPLASM] leads to Malate [MITOCHONDRIA]
- Malate [MITOCHONDRIA] leads to OAA [MITOCHONDRIA] (catalysed by MDH2 [MITOCHONDRIA])
- OAA [MITOCHONDRIA] leads to Aspartate [MITOCHONDRIA] (catalysed by GOT2 [MITOCHONDRIA])
- Aspartate [MITOCHONDRIA] is converted to Aspartate [MITOCHONDRIA]
- Aspartate [MITOCHONDRIA] leads to OAA [CYTOPLASM] (catalysed by GOT1 [CYTOPLASM])

Gene products (24): RB1, G6PDH, SLC2A4, SCO2, MDH2, GOT2, IL1B, LOC741112, SLC2A1, CCL27, ELAVL1, GOT1, SIRT5, IL6, RELA, NMNAT2, PARP1, SIRT1, SIRT2, PRKAA1, NAMPT, TP53, SIRT3, MDH1

Small molecules: NMN (CHEBI:16171), Aspartate (ChEBI 35391), Malate (CHEBI:30797), OAA (CHEBI:132560), PRPP (CHEBI:17111), Pyruvate (CHEBI:15361), lactate (CHEBI:24996), PGM (CHEBI:33365), NADH (HMDB01487), NAD (HMDB00902), Nicotinamide (CHEBI:17154), IL8 (CHEBI:138181)

Linked pathways: Fatty acid beta oxidation; Canonical NF-KB pathway; Glycolysis; Oncogene induced senescence; Mitochondrial oxidative phosphorylation; TCA cycle
Diagram labels: CYTOPLASM; MITOCHONDRIA
References:
- Ohanna M et al. (2011) Senescent cells develop a PARP-1 and nuclear factor-{kappa}B-associated secretome (PNAS). Genes Dev. PMID 21646373
- Wiley CD et al. (2016) From Ancient Pathways to Aging Cells-Connecting Metabolism and Cellular Senescence. Cell Metab. PMID 27304503
- Horenstein AL et al. (2009) CD38 and CD157 ectoenzymes mark cell subsets in the human corneal limbus. Mol Med. PMID 19052657
- Nacarelli T et al. (2019) NAD+metabolism governs the proinflammatory senescence-associated secretome. Nat Cell Biol. PMID 30778219
- Wiley CD et al. (2016) Mitochondrial Dysfunction Induces Senescence with a Distinct Secretory Phenotype. Cell Metab. PMID 26686024
- Takebayashi S et al. (2015) Retinoblastoma protein promotes oxidative phosphorylation through upregulation of glycolytic genes in oncogene-induced senescent cells. Aging Cell. PMID 26009982
- Han X et al. . PMID 26890602
- Surjana D et al. (2010) Role of nicotinamide in DNA damage, mutagenesis, and DNA repair. J Nucleic Acids. PMID 20725615
- Lee SM et al. (2012) Cytosolic malate dehydrogenase regulates senescence in human fibroblasts. Biogerontology. PMID 22971926